One subsystem of KBase model GCF_001310255.1, a genome-scale metabolic model of Brevundimonas sp. DS20: 5 reactions and 4 genes.
The model file names no subsystems; reactions are grouped by the subsystem or pathway that their identifiers have in BiGG, VMH, KEGG or MetaCyc, so a group may be only a fragment of its pathway.

1. UTP:alpha-D-glucose-1-phosphate uridylyltransferase, EC 2.7.7.9
   UTP + Glucose-1-phosphate ⇌ PPi + UDP-glucose  (cytosol)
   Genes: JL11_RS00980

2. D-Galacturonate aldose-ketose-isomerase, EC 5.3.1.12
   D-Galacturonate ⇌ D-Tagaturonate  (cytosol)
   Genes: JL11_RS11955

3. D-Mannonate:NAD+ 5-oxidoreductase, EC 1.1.1.57
   NAD + D-Mannonate ⇌ NADH + H+ + D-Fructuronate  (cytosol)
   Genes: JL11_RS11950

4. D-glucuronate aldose-ketose-isomerase, EC 5.3.1.12
   Glucuronate ⇌ D-Fructuronate  (cytosol)
   Genes: JL11_RS11955

5. L-Arabitol:NADP+ 1-oxidoreductase, EC 1.1.1.21
   NADP + L-Lyxitol ⇌ NADPH + H+ + L-Arabinose  (cytosol)
   Genes: JL11_RS14255

Subsystem: Pentose and glucuronate interconversions